Organism: Actinidia chinensis
Source: MapMan bin assignment (PLAZA 5.0)

Genes assigned to this bin (3):
- Actinidia26178
- Actinidia00172
- Actinidia38991

MapMan bin: Protein biosynthesis > mRNA quality control > NMD Nonsense-Mediated Decay > co-effector protein (UPF3)
Identifier: 17.3.2.5
Parent bin: Protein biosynthesis > mRNA quality control > NMD Nonsense-Mediated Decay
